Malonyl-CoA biosynthesis in Aliishimia ponticola

Class: Lipid metabolism. Proteins placed by automatic annotation (unreviewed entries).

Sub-pathway: malonyl-CoA from acetyl-CoA
Step 1 of 1: biotin carboxylase (EC 6.3.4.14). Genes: accC (E4Z66_00375, A0A4S4NPB6)
  N(6)-biotinyl-L-lysyl-[protein] + hydrogencarbonate + ATP = N(6)-carboxybiotinyl-L-lysyl-[protein] + ADP + phosphate + H(+) [RHEA:13501]
Step 1 of 1: acetyl-CoA carboxytransferase (EC 2.1.3.15). Genes: accD (E4Z66_06430, A0A4V3XKD7), accA (E4Z66_07555, A0A4V3XKF7)
  N(6)-carboxybiotinyl-L-lysyl-[protein] + acetyl-CoA = N(6)-biotinyl-L-lysyl-[protein] + malonyl-CoA [RHEA:54728]
